DNA replication - Enterococcus innesii
KEGG pathway eie03030
Organism: Enterococcus innesii (Prokaryotes > Bacteria > Bacilli > Enterococcus)
The steps and any description are KEGG's general ones. This genome's genes are matched to them by orthology.
Class: Genetic Information Processing > Replication and repair

Genes:
  dnaQ (ENLAB_10230): DNA polymerase III subunit epsilon [K02342; EC 2.7.7.7]
  dnaE_1 (ENLAB_27630): DNA polymerase III subunit alpha [K02337; EC 2.7.7.7]
  dnaE_2 (ENLAB_28630): DNA polymerase III subunit alpha [K03763; EC 2.7.7.7]
  dnaX (ENLAB_30280): DNA polymerase III subunit gamma/tau [K02343; EC 2.7.7.7]
  holB (ENLAB_30330): DNA polymerase III subunit delta' [K02341; EC 2.7.7.7]
  holA (ENLAB_31980): DNA polymerase III subunit delta [K02340; EC 2.7.7.7]
  dnaN (ENLAB_18320): DNA polymerase III subunit beta [K02338; EC 2.7.7.7]
  dnaB_2 (ENLAB_18420): replicative DNA helicase [K02314; EC 5.6.2.3]
  dnaG (ENLAB_27950): DNA primase [K02316; EC 2.7.7.101]
  ENLAB_08140: hypothetical protein [K03111]
  ssb_1 (ENLAB_18380): single-stranded DNA-binding protein [K03111]
  ENLAB_32700: hypothetical protein [K03111]
  ssb_2 (ENLAB_33400): single-stranded DNA-binding protein [K03111]
  rnhA (ENLAB_01020): ribonuclease HI [K03469; EC 3.1.26.4]
  rnhB (ENLAB_29380): ribonuclease HII [K03470; EC 3.1.26.4]
  rnhC (ENLAB_09370): ribonuclease HIII [K03471; EC 3.1.26.4]
  polA (ENLAB_02120): DNA polymerase I [K02335; EC 2.7.7.7]
  lig (ENLAB_02340): DNA ligase [K01972; EC 6.5.1.2]
